Purine metabolism - Homoserinimonas hongtaonis
KEGG pathway salc00230
Organism: Homoserinimonas hongtaonis (Prokaryotes > Bacteria > Actinomycetota > Homoserinimonas)
The steps and any description are KEGG's general ones. This genome's genes are matched to them by orthology.
Class: Metabolism > Nucleotide metabolism

[De novo purine biosynthesis, PRPP + glutamine => IMP (module M00048, complete in this genome)]
Step 1: 5-Phospho-alpha-D-ribose 1-diphosphate + L-Glutamine => 5-Phosphoribosylamine. 5-Phosphoribosylamine + Diphosphate + L-Glutamate <=> L-Glutamine + 5-Phospho-alpha-D-ribose 1-diphosphate + H2O (R01072, EC 2.4.2.14). Catalysed by amidophosphoribosyltransferase: C2138_12055.
Step 2: 5-Phosphoribosylamine => 5'-Phosphoribosylglycinamide. ATP + 5-Phosphoribosylamine + Glycine <=> ADP + Orthophosphate + 5'-Phosphoribosylglycinamide (R04144, EC 6.3.4.13). Catalysed by phosphoribosylamine---glycine ligase: C2138_12075.
Step 3: 5'-Phosphoribosylglycinamide => 5'-Phosphoribosyl-N-formylglycinamide. 10-Formyltetrahydrofolate + 5'-Phosphoribosylglycinamide <=> Tetrahydrofolate + 5'-Phosphoribosyl-N-formylglycinamide (R04325, EC 2.1.2.2). Catalysed by phosphoribosylglycinamide formyltransferase 1: C2138_01220.
Step 4: 5'-Phosphoribosyl-N-formylglycinamide => 2-(Formamido)-N1-(5'-phosphoribosyl)acetamidine. ATP + 5'-Phosphoribosyl-N-formylglycinamide + L-Glutamine + H2O <=> ADP + Orthophosphate + 2-(Formamido)-N1-(5'-phosphoribosyl)acetamidine + L-Glutamate (R04463, EC 6.3.5.3). Catalysed by phosphoribosylformylglycinamidine synthase subunit PurS: purS (C2138_12135); phosphoribosylformylglycinamidine synthase subunit PurQ / glutaminase: C2138_12140; phosphoribosylformylglycinamidine synthase subunit PurL: C2138_12210.
Step 5: 2-(Formamido)-N1-(5'-phosphoribosyl)acetamidine => Aminoimidazole ribotide. ATP + 2-(Formamido)-N1-(5'-phosphoribosyl)acetamidine <=> ADP + Orthophosphate + Aminoimidazole ribotide (R04208, EC 6.3.3.1). Catalysed by phosphoribosylformylglycinamidine cyclo-ligase: C2138_12050.
Step 6: Aminoimidazole ribotide => 5-Carboxyamino-1-(5-phospho-D-ribosyl)imidazole. ATP + Aminoimidazole ribotide + HCO3- <=> ADP + Orthophosphate + 5-Carboxyamino-1-(5-phospho-D-ribosyl)imidazole (R07404, EC 6.3.4.18). Catalysed by 5-(carboxyamino)imidazole ribonucleotide synthase: C2138_02700.
Step 7: 5-Carboxyamino-1-(5-phospho-D-ribosyl)imidazole <=> 1-(5-Phospho-D-ribosyl)-5-amino-4-imidazolecarboxylate (R07405, EC 5.4.99.18). Catalysed by 5-(carboxyamino)imidazole ribonucleotide mutase: purE (C2138_02835).
Step 8: 1-(5-Phospho-D-ribosyl)-5-amino-4-imidazolecarboxylate <=> 1-(5'-Phosphoribosyl)-5-amino-4-(N-succinocarboxamide)-imidazole. Reaction R04591. No gene is listed for this step.
Step 9: 1-(5'-Phosphoribosyl)-5-amino-4-(N-succinocarboxamide)-imidazole <=> 1-(5'-Phosphoribosyl)-5-amino-4-imidazolecarboxamide. 1-(5'-Phosphoribosyl)-5-amino-4-(N-succinocarboxamide)-imidazole <=> Fumarate + 1-(5'-Phosphoribosyl)-5-amino-4-imidazolecarboxamide (R04559, EC 4.3.2.2). Catalysed by adenylosuccinate lyase: C2138_13430.
Step 10: 1-(5'-Phosphoribosyl)-5-amino-4-imidazolecarboxamide => 1-(5'-Phosphoribosyl)-5-formamido-4-imidazolecarboxamide. 10-Formyltetrahydrofolate + 1-(5'-Phosphoribosyl)-5-amino-4-imidazolecarboxamide <=> Tetrahydrofolate + 1-(5'-Phosphoribosyl)-5-formamido-4-imidazolecarboxamide (R04560, EC 2.1.2.3). Catalysed by phosphoribosylaminoimidazolecarboxamide formyltransferase / IMP cyclohydrolase: purH (C2138_01225).
Step 11: 1-(5'-Phosphoribosyl)-5-formamido-4-imidazolecarboxamide <=> IMP. IMP + H2O <=> 1-(5'-Phosphoribosyl)-5-formamido-4-imidazolecarboxamide (R01127, EC 3.5.4.10). Catalysed by phosphoribosylaminoimidazolecarboxamide formyltransferase / IMP cyclohydrolase: purH.

[Guanine ribonucleotide biosynthesis, IMP => GDP,GTP (module M00050, complete in this genome)]
Step 1: IMP => Xanthosine 5'-phosphate. IMP + NAD+ + H2O <=> Xanthosine 5'-phosphate + NADH + H+ (R01130, EC 1.1.1.205). Catalysed by IMP dehydrogenase: C2138_01140, C2138_10750.
Step 2: Xanthosine 5'-phosphate => GMP. ATP + Xanthosine 5'-phosphate + Ammonia <=> AMP + Diphosphate + GMP (R01230, EC 6.3.5.2). Catalysed by GMP synthase (glutamine-hydrolysing): C2138_01160. Alternatively: ATP + Xanthosine 5'-phosphate + L-Glutamine + H2O <=> AMP + Diphosphate + GMP + L-Glutamate (R01231, EC 6.3.5.2). Catalysed by GMP synthase (glutamine-hydrolysing): C2138_01160.
Step 3: GMP <=> GDP. ATP + GMP <=> ADP + GDP (R00332, EC 2.7.4.8). Catalysed by guanylate kinase: C2138_06730.
Step 4: GDP <=> GTP. ATP + GDP <=> ADP + GTP (R00330, EC 2.7.4.6). Catalysed by nucleoside-diphosphate kinase: C2138_07840.

[Adenine ribonucleotide biosynthesis, IMP => ADP,ATP (module M00049, complete in this genome)]
Step 1: IMP => N6-(1,2-Dicarboxyethyl)-AMP. GTP + IMP + L-Aspartate <=> GDP + Orthophosphate + N6-(1,2-Dicarboxyethyl)-AMP (R01135, EC 6.3.4.4). Catalysed by adenylosuccinate synthase: C2138_12345.
Step 2: N6-(1,2-Dicarboxyethyl)-AMP => AMP. N6-(1,2-Dicarboxyethyl)-AMP <=> Fumarate + AMP (R01083, EC 4.3.2.2). Catalysed by adenylosuccinate lyase: C2138_13430.
Step 3: AMP <=> ADP. ATP + AMP <=> 2 ADP (R00127, EC 2.7.4.3). Catalysed by adenylate kinase: C2138_10905.
Step 4: ADP <=> ATP. ATP + NDP <=> ADP + Nucleoside triphosphate (R00331, EC 2.7.4.6). Catalysed by nucleoside-diphosphate kinase: C2138_07840.

[Deoxyribonucleotide biosynthesis, ADP/GDP/CDP/UDP => dATP/dGTP/dCTP/dUTP (module M00053, complete in this genome)]
Step 1: ADP => dADP. dADP + Thioredoxin disulfide + H2O <=> Thioredoxin + ADP (R02017, EC 1.17.4.1). Catalysed by ribonucleoside-diphosphate reductase alpha chain: C2138_10125; ribonucleoside-diphosphate reductase beta chain: C2138_10115.
Step 2: dADP <=> dATP. ATP + dADP <=> ADP + dATP (R01137, EC 2.7.4.6). Catalysed by nucleoside-diphosphate kinase: C2138_07840.
Step 3: New starting compound: GDP => dGDP. dGDP + Thioredoxin disulfide + H2O <=> GDP + Thioredoxin (R02019, EC 1.17.4.1). Catalysed by ribonucleoside-diphosphate reductase alpha chain: C2138_10125; ribonucleoside-diphosphate reductase beta chain: C2138_10115.
Step 4: dGDP <=> dGTP. ATP + dGDP <=> ADP + dGTP (R01857, EC 2.7.4.6). Catalysed by nucleoside-diphosphate kinase: C2138_07840.
Step 5: New starting compound: CDP => dCDP. dCDP + Thioredoxin disulfide + H2O <=> Thioredoxin + CDP (R02024, EC 1.17.4.1). Catalysed by ribonucleoside-diphosphate reductase alpha chain: C2138_10125; ribonucleoside-diphosphate reductase beta chain: C2138_10115.
Step 6: dCDP => dCTP. ATP + dCDP <=> ADP + dCTP (R02326, EC 2.7.4.6). Catalysed by nucleoside-diphosphate kinase: C2138_07840.
Step 7: New starting compound: UDP => dUDP. dUDP + Thioredoxin disulfide + H2O <=> Thioredoxin + UDP (R02018, EC 1.17.4.1). Catalysed by ribonucleoside-diphosphate reductase alpha chain: C2138_10125; ribonucleoside-diphosphate reductase beta chain: C2138_10115.
Step 8: dUDP => dUTP. ATP + dUDP <=> ADP + dUTP (R02331, EC 2.7.4.6). Catalysed by nucleoside-diphosphate kinase: C2138_07840.

[Adenine ribonucleotide degradation, AMP => Urate (module M00958, partly present)]
Step 1: AMP => IMP. Reaction R00181. No gene is listed for this step.
Step 2: IMP => Inosine. IMP + H2O <=> Inosine + Orthophosphate (R01126, EC 3.1.3.5). Catalysed by 5'-nucleotidase: C2138_11790; 5'-nucleotidase: C2138_12410.
Step 3: From the substrate of step 1: AMP => Adenosine. AMP + H2O <=> Adenosine + Orthophosphate (R00183, EC 3.1.3.5). Catalysed by 5'-nucleotidase: C2138_11790; 5'-nucleotidase: C2138_12410.
Step 4: Adenosine => Inosine. Adenosine + H2O <=> Inosine + Ammonia (R01560, EC 3.5.4.4). Catalysed by adenosine deaminase: C2138_02605.
Step 5: Inosine <=> Hypoxanthine. Inosine + Orthophosphate <=> Hypoxanthine + alpha-D-Ribose 1-phosphate (R01863, EC 2.4.2.1). Catalysed by purine-nucleoside phosphorylase: C2138_02625.
Step 6: Hypoxanthine => Xanthine. Reaction R01768 or R01769. No gene is listed for this step.
Step 7: Xanthine => Urate. Reaction R02103 or R02107. No gene is listed for this step.

[Guanine ribonucleotide degradation, GMP => Urate (module M00959, partly present)]
Step 1: GMP => Guanosine. GMP + H2O <=> Guanosine + Orthophosphate (R01227, EC 3.1.3.5). Catalysed by 5'-nucleotidase: C2138_11790; 5'-nucleotidase: C2138_12410.
Step 2: Guanosine <=> Guanine. Guanosine + Orthophosphate <=> Guanine + alpha-D-Ribose 1-phosphate (R02147, EC 2.4.2.1). Catalysed by purine-nucleoside phosphorylase: C2138_02625.
Step 3: Guanine => Xanthine. Reaction R01676. No gene is listed for this step.
Step 4: Xanthine => Urate. Reaction R02103 or R02107. No gene is listed for this step.

[Further reactions]
  D-Ribose 5-phosphate => 5-Phospho-alpha-D-ribose 1-diphosphate. ATP + D-Ribose 5-phosphate <=> AMP + 5-Phospho-alpha-D-ribose 1-diphosphate (R01049, EC 2.7.6.1). Catalysed by ribose-phosphate pyrophosphokinase: C2138_09905.
  1-(5'-Phosphoribosyl)-5-amino-4-imidazolecarboxamide <=> 5-Amino-4-imidazolecarboxyamide. 1-(5'-Phosphoribosyl)-5-amino-4-imidazolecarboxamide + Diphosphate <=> 5-Amino-4-imidazolecarboxyamide + 5-Phospho-alpha-D-ribose 1-diphosphate (R04378, EC 2.4.2.7). Catalysed by adenine phosphoribosyltransferase: C2138_04395.
  Adenine => Hypoxanthine. Adenine + H2O <=> Hypoxanthine + Ammonia (R01244, EC 3.5.4.2). Catalysed by adenine deaminase: C2138_09265.
  Hypoxanthine => IMP. IMP + Diphosphate <=> Hypoxanthine + 5-Phospho-alpha-D-ribose 1-diphosphate (R01132, EC 2.4.2.8). Catalysed by hypoxanthine phosphoribosyltransferase: hpt (C2138_11495).
  Adenine <=> Deoxyadenosine. Deoxyadenosine + Orthophosphate <=> Adenine + 2-Deoxy-D-ribose 1-phosphate (R02557, EC 2.4.2.1). Catalysed by purine-nucleoside phosphorylase: C2138_02625.
  dAMP <=> dADP. ATP + dAMP <=> ADP + dADP (R01547, EC 2.7.4.3). Catalysed by adenylate kinase: C2138_10905.
  dAMP <=> Deoxyadenosine. dAMP + H2O <=> Deoxyadenosine + Orthophosphate (R02088, EC 3.1.3.5). Catalysed by 5'-nucleotidase: C2138_11790; 5'-nucleotidase: C2138_12410.
  Deoxyadenosine => Deoxyinosine. Deoxyadenosine + H2O <=> Deoxyinosine + Ammonia (R02556, EC 3.5.4.4). Catalysed by adenosine deaminase: C2138_02605.
  Deoxyinosine <=> Hypoxanthine. Deoxyinosine + Orthophosphate <=> Hypoxanthine + 2-Deoxy-D-ribose 1-phosphate (R02748, EC 2.4.2.1). Catalysed by purine-nucleoside phosphorylase: C2138_02625.
  AMP <=> Adenine. AMP + Diphosphate <=> Adenine + 5-Phospho-alpha-D-ribose 1-diphosphate (R00190, EC 2.4.2.7). Catalysed by adenine phosphoribosyltransferase: C2138_04395.
  Adenosine <=> Adenine. Adenosine + Orthophosphate <=> Adenine + alpha-D-Ribose 1-phosphate (R01561, EC 2.4.2.1). Catalysed by purine-nucleoside phosphorylase: C2138_02625.
  Xanthine => Xanthosine 5'-phosphate. Xanthosine 5'-phosphate + Diphosphate <=> Xanthine + 5-Phospho-alpha-D-ribose 1-diphosphate (R02142, EC 2.4.2.8). Catalysed by hypoxanthine phosphoribosyltransferase: hpt.
  Xanthosine 5'-phosphate => Xanthosine. Xanthosine 5'-phosphate + H2O <=> Xanthosine + Orthophosphate (R02719, EC 3.1.3.5). Catalysed by 5'-nucleotidase: C2138_11790; 5'-nucleotidase: C2138_12410.
  Xanthosine <=> Xanthine. Xanthosine + Orthophosphate <=> Xanthine + alpha-D-Ribose 1-phosphate (R02297, EC 2.4.2.1). Catalysed by purine-nucleoside phosphorylase: C2138_02625.
  Urea => HCO3- + Ammonia. Urea + 2 H2O <=> HCO3- + 2 Ammonia (R13420, EC 3.5.1.5). Catalysed by urease subunit alpha: C2138_05215, ureC (C2138_04885); urease subunit beta: ureB (C2138_05210), C2138_04880; urease subunit gamma: C2138_05205, C2138_04870.
  Oxamate => Oxalate + Ammonia. Oxamate + H2O <=> Oxalate + Ammonia (R11617, EC 3.5.1.126). Catalysed by oxamate amidohydrolase: C2138_02760.
  ADP => P1,P4-Bis(5'-adenosyl)tetraphosphate. ADP + ATP <=> Orthophosphate + P1,P4-Bis(5'-adenosyl)tetraphosphate (R00126, EC 2.7.7.53). Catalysed by ATP adenylyltransferase: C2138_06915.
  3',5'-Cyclic AMP => AMP. 3',5'-Cyclic AMP + H2O <=> AMP (R00191, EC 3.1.4.53). Catalysed by 3',5'-cyclic-AMP phosphodiesterase: C2138_08665.
  GMP => IMP. IMP + Ammonia + NADP+ <=> GMP + NADPH + H+ (R01134, EC 1.7.1.7). Catalysed by GMP reductase: C2138_03755.
  Guanine => GMP. GMP + Diphosphate <=> Guanine + 5-Phospho-alpha-D-ribose 1-diphosphate (R01229, EC 2.4.2.8). Catalysed by hypoxanthine phosphoribosyltransferase: hpt.
  dGTP => dGMP. dGTP + H2O <=> dGMP + Diphosphate (R01855, EC 3.6.1.-). Catalysed by XTP/dITP diphosphohydrolase: rdgB (C2138_03515).
  dGMP <=> Deoxyguanosine. dGMP + H2O <=> Deoxyguanosine + Orthophosphate (R01968, EC 3.1.3.5). Catalysed by 5'-nucleotidase: C2138_11790; 5'-nucleotidase: C2138_12410.
  dGMP <=> dGDP. ATP + dGMP <=> ADP + dGDP (R02090, EC 2.7.4.8). Catalysed by guanylate kinase: C2138_06730.
  N6-Succino-2-amino-2'-deoxyadenylate => dZMP. N6-Succino-2-amino-2'-deoxyadenylate <=> dZMP + Fumarate (R12851, EC 4.3.2.2). Catalysed by adenylosuccinate lyase: C2138_13430.
  dZMP => dZDP. dZMP + ATP <=> dZDP + ADP (R12852, EC 2.7.4.8). Catalysed by guanylate kinase: C2138_06730.
  dZDP => dZTP. dZDP + ATP <=> dZTP + ADP (R12853, EC 2.7.4.6). Catalysed by nucleoside-diphosphate kinase: C2138_07840.
  Deoxyguanosine <=> Guanine. Deoxyguanosine + Orthophosphate <=> Guanine + 2-Deoxy-D-ribose 1-phosphate (R01969, EC 2.4.2.1). Catalysed by purine-nucleoside phosphorylase: C2138_02625.
  dGTP => Deoxyguanosine. dGTP + H2O <=> Deoxyguanosine + Triphosphate (R01856, EC 3.1.5.1). Catalysed by dGTPase: C2138_07380.
  GTP => Guanosine 3'-diphosphate 5'-triphosphate. ATP + GTP <=> AMP + Guanosine 3'-diphosphate 5'-triphosphate (R00429, EC 2.7.6.5). Catalysed by GTP diphosphokinase / guanosine-3',5'-bis(diphosphate) 3'-diphosphatase: C2138_06855.
  Guanosine 3'-diphosphate 5'-triphosphate <=> Guanosine 3',5'-bis(diphosphate). Guanosine 3'-diphosphate 5'-triphosphate + H2O <=> Guanosine 3',5'-bis(diphosphate) + Orthophosphate (R03409, EC 3.6.1.11, 3.6.1.40). Catalysed by exopolyphosphatase / guanosine-5'-triphosphate,3'-diphosphate pyrophosphatase: C2138_01845, C2138_09895.
  Guanosine 3',5'-bis(diphosphate) <=> GDP. Guanosine 3',5'-bis(diphosphate) + H2O <=> GDP + Diphosphate (R00336, EC 3.1.7.2). Catalysed by GTP diphosphokinase / guanosine-3',5'-bis(diphosphate) 3'-diphosphatase: C2138_06855.
  IDP <=> ITP. ATP + IDP <=> ADP + ITP (R00722, EC 2.7.4.6). Catalysed by nucleoside-diphosphate kinase: C2138_07840.
  ITP => IMP. ITP + H2O <=> IMP + Diphosphate (R00720, EC 3.6.1.66). Catalysed by XTP/dITP diphosphohydrolase: rdgB.
  alpha-D-Ribose 1-phosphate <=> D-Ribose 5-phosphate (R01057, EC 5.4.2.2). Catalysed by phosphoglucomutase: C2138_00415.
  XTP => Xanthosine 5'-phosphate. XTP + H2O <=> Xanthosine 5'-phosphate + Diphosphate (R02720, EC 3.6.1.66). Catalysed by XTP/dITP diphosphohydrolase: rdgB.
  dIDP <=> dITP. ATP + dIDP <=> ADP + dITP (R03530, EC 2.7.4.6). Catalysed by nucleoside-diphosphate kinase: C2138_07840.
  dITP => 2'-Deoxyinosine 5'-phosphate. dITP + H2O <=> 2'-Deoxyinosine 5'-phosphate + Diphosphate (R03531, EC 3.6.1.66). Catalysed by XTP/dITP diphosphohydrolase: rdgB.
  Adenylyl sulfate => P1,P4-Bis(5'-adenosyl)tetraphosphate. Adenylyl sulfate + ATP <=> Sulfate + P1,P4-Bis(5'-adenosyl)tetraphosphate (R01618, EC 2.7.7.53). Catalysed by ATP adenylyltransferase: C2138_06915.

[Modules complete in this genome]
  De novo purine biosynthesis, PRPP + glutamine => IMP (M00048)
  Adenine ribonucleotide biosynthesis, IMP => ADP,ATP (M00049)
  Guanine ribonucleotide biosynthesis, IMP => GDP,GTP (M00050)
  Deoxyribonucleotide biosynthesis, ADP/GDP/CDP/UDP => dATP/dGTP/dCTP/dUTP (M00053)
  PRPP biosynthesis, ribose-5P => PRPP (M00005)
